Biosynthesis of unsaturated fatty acids - Pseudolabrys taiwanensis
KEGG pathway ptaw01040
Organism: Pseudolabrys taiwanensis (Prokaryotes > Bacteria > Alphaproteobacteria > Pseudolabrys)
Projected from a reference pathway through KEGG orthologs, so not all of it need apply to this organism.
Class: Metabolism > Lipid metabolism

## Reactions
Palmitoyl-CoA => Hexadecanoic acid. Palmitoyl-CoA + H2O <=> CoA + Hexadecanoic acid (R01274, EC 3.1.2.2, 3.1.2.20, 3.1.2.-). Catalysed by acyl-CoA thioesterase I: DW352_20000; acyl-CoA thioesterase II: tesB (DW352_19235); acyl-CoA thioesterase: DW352_25250.
